GDP-L-fucose biosynthesis via de novo pathway in Bacteroides muris (ex Afrizal et al. 2022)

Class: Nucleotide-sugar biosynthesis. Proteins placed by automatic annotation (unreviewed entries).

Sub-pathway: GDP-L-fucose from GDP-alpha-D-mannose
Step 2 of 2: GDP-L-fucose synthase (EC 1.1.1.271). Genes: fcl (E5355_04510, A0A4S2B541)
  GDP-beta-L-fucose + NADP(+) = GDP-4-dehydro-alpha-D-rhamnose + NADPH + H(+) [RHEA:18885]
